MapMan bin: RNA > regulation of transcription > CPP(Zn),CPP1-related transcription factor family
Species: Physcomitrium patens
Database: MapMan bin assignment (MapMan 3, cosmoss V1.6)
Identifier: 27.3.17
Parent bin: RNA > regulation of transcription

Genes assigned to this bin (3):
- Pp1s10_254V6.2
- Pp1s241_54V6.2
- Pp1s9_436V6.1
